Organism: Fluoribacter dumoffii Tex-KL, genome GCF_000236145.1 (Gammaproteobacteria); 10 of 16 orthologous groups of one pathway present.

- GltA, Citrate synthase (COG0372; EC 2.3.3.16): KQQ_RS07810 (WP_010653654.1, 372 aa), KQQ_RS08820 (WP_010653853.1, 423 aa)
- AcnA, Aconitase A (COG1048; EC 4.2.1.3): KQQ_RS08345 (WP_010653761.1, 891 aa), KQQ_RS14250 (WP_010654867.1, 645 aa), KQQ_RS16255 (WP_010655241.1, 950 aa)
- Icd, Isocitrate dehydrogenase (COG0538; EC 1.1.1.42): KQQ_RS10405 (WP_010654140.1, 418 aa)
- SucA, 2-oxoglutarate dehydrogenase complex, dehydrogenase (E1) component (COG0567; EC 1.2.4.2): KQQ_RS01750 (WP_010652496.1, 934 aa)
- SucD, Succinyl-CoA synthetase, alpha subunit (COG0074; EC 6.2.1.5): KQQ_RS01765 (WP_010652499.1, 291 aa)
- SucC, Succinyl-CoA synthetase, beta subunit (COG0045; EC 6.2.1.5): KQQ_RS01760 (WP_010652498.1, 386 aa)
- SdhA, Succinate dehydrogenase, flavoprotein subunit (COG1053; EC 1.3.5.1): KQQ_RS01740 (WP_010652494.1, 589 aa)
- SdhB/FrdB, Succinate dehydrogenase, Fe-S protein subunit (COG0479; EC 1.3.5.1): KQQ_RS01745 (WP_010652495.1, 240 aa)
- FumC, Fumarase hydratase, class II (COG0114; EC 4.2.1.2): KQQ_RS00305 (WP_010652206.1, 463 aa), KQQ_RS05690 (WP_010653244.1, 467 aa)
- Mdh, Malate dehydrogenase (COG0039; EC 1.1.1.37): KQQ_RS02750 (WP_010652686.1, 329 aa)
Not found in this genome: AcnB (COG1049), IcdM (COG2838), LeuB (COG0473), TtdA (COG1951), FumA (COG1838), AllD (COG2055)

Pathway or system: TCA cycle.
